# External stimuli response > light > UV-A/blue light > cryptochrome-mediated photoperception > cryptochrome signalling

Organism: Solanum tuberosum
Source: MapMan bin assignment (Mercator4 v7, UniTato)

External stimuli response > light > UV-A/blue light > cryptochrome-mediated photoperception > cryptochrome signalling > regulatory protein *(BIC1/2) (3):
Soltu.DM.09G003720 Soltu.DM.11G021810 Soltu.DM.11G021820

External stimuli response > light > UV-A/blue light > cryptochrome-mediated photoperception > cryptochrome signalling > regulatory protein *(CIS1) (1):
Soltu.DM.01G027820

External stimuli response > light > UV-A/blue light > cryptochrome-mediated photoperception > cryptochrome signalling > regulatory protein *(SUB1) (3):
- Soltu.DM.07G014980
- Soltu.DM.12G023770
- Soltu.DM.01G001220

Identifier: 26.1.2.1.4
Parent bin: External stimuli response > light > UV-A/blue light > cryptochrome-mediated photoperception
Child terms with annotated genes: External stimuli response > light > UV-A/blue light > cryptochrome-mediated photoperception > cryptochrome signalling > regulatory protein *(BIC1/2) (3); External stimuli response > light > UV-A/blue light > cryptochrome-mediated photoperception > cryptochrome signalling > regulatory protein *(CIS1) (1); External stimuli response > light > UV-A/blue light > cryptochrome-mediated photoperception > cryptochrome signalling > regulatory protein *(SUB1) (3)
